Cationic antimicrobial peptide (CAMP) resistance - Pseudomonas fulva
KEGG pathway pfv01503
Organism: Pseudomonas fulva (Prokaryotes > Bacteria > other Gammaproteobacteria > Pseudomonas)
Genes are placed on KEGG's reference pathway by orthology. The organism may not use every step.
Class: Human Diseases > Drug resistance: antimicrobial

Interactions and regulation (reference wiring, genes placed by orthology)
Key: -> activation, -| inhibition, => induced expression, =| repressed expression, --- binding, -+- dissociation, ..> indirect effect, -/- lost interaction, ... state change.
C18G peptide -> Psefu_2933 [phoQ]
Psefu_2933 [phoQ] -> Psefu_2934 [phoP]
Psefu_0104 [prtC] -| LL-37
Psefu_1999 [cpxR] => Psefu_2374 [amiABC]/Psefu_4109 [amiABC]; Psefu_3239 [degP]; Psefu_0267 [dsbA]; Psefu_2998 [PPIA]
Psefu_0895 [acrA] --- Psefu_0896 [acrB]
the complex of Psefu_0895 [acrA] + Psefu_0896 [acrB] --- Psefu_4160 [tolC]
Psefu_3420 [lpxA] -> KDO2-lipid A

Genes
Psefu_2933: integral membrane sensor signal transduction histidine kinase [K07637; EC 2.7.13.3]
Psefu_2934: two component transcriptional regulator, winged helix family [K07660]
Psefu_0104: Serralysin [K01406; EC 3.4.24.40]
Psefu_1999: two component transcriptional regulator, winged helix family [K07662]
Psefu_2374: cell wall hydrolase/autolysin [K01448; EC 3.5.1.28]
Psefu_4109: cell wall hydrolase/autolysin [K01448; EC 3.5.1.28]
Psefu_3239: protease Do [K04771; EC 3.4.21.107]
Psefu_0267: DSBA oxidoreductase [K03673; EC 1.8.4.15]
Psefu_2998: Peptidylprolyl isomerase [K03767; EC 5.2.1.8]
Psefu_0895: efflux transporter, RND family, MFP subunit [K03585]
Psefu_0896: transporter, hydrophobe/amphiphile efflux-1 (HAE1) family [K18138]
Psefu_4160: type I secretion outer membrane protein, TolC family [K12340]
Psefu_3420: Acyl-(acyl-carrier-protein)--UDP-N-acetylglucosamine O-acyltransferase [K00677; EC 2.3.1.129]
Psefu_1481: hypothetical protein [K14205; EC 2.3.2.3]
